Organism: Capsicum annuum
Source: MapMan bin assignment (PLAZA 5.0)

Subgroup 1 (2):
CAN.G1402.9 CAN.G433.16

Subgroup 2 (7):
CAN.G1344.17 CAN.G1402.9 CAN.G475.24 CAN.G525.25 CAN.G525.27 CAN.G525.28 CAN.G712.6

Subgroup 3 (3):
CAN.G1209.36, CAN.G2895.1, CAN.G426.29

Subgroup 4 (2):
CAN.G1229.1 CAN.G572.33

MapMan bin: Cytoskeleton organisation > microfilament network > actin-membrane compartment interaction > NET-type actin-membrane nexus protein families
Identifier: 20.2.5.1
Parent bin: Cytoskeleton organisation > microfilament network > actin-membrane compartment interaction
Child terms with annotated genes: Cytoskeleton organisation > microfilament network > actin-membrane compartment interaction > NET-type actin-membrane nexus protein families > actin-binding protein (NET1) (2); Cytoskeleton organisation > microfilament network > actin-membrane compartment interaction > NET-type actin-membrane nexus protein families > actin-binding protein (NET2) (7); Cytoskeleton organisation > microfilament network > actin-membrane compartment interaction > NET-type actin-membrane nexus protein families > actin-binding protein (NET3) (3); Cytoskeleton organisation > microfilament network > actin-membrane compartment interaction > NET-type actin-membrane nexus protein families > actin-binding protein (NET4) (2)
